# Ubiquinone and other terpenoid-quinone biosynthesis - Blastomonas fulva
KEGG pathway bfw00130
Organism: Blastomonas fulva (Prokaryotes > Bacteria > Alphaproteobacteria > Blastomonas)
Derived from the reference map by orthology, which does not show that the pathway is active here.
Class: Metabolism > Metabolism of cofactors and vitamins

## Ubiquinone biosynthesis, prokaryotes, chorismate (+ polyprenyl-PP) => ubiquinol (module M00117, partly present)
Step 1: Chorismate <=> 4-Hydroxybenzoate. Reaction R01302. No gene is listed for this step.
Step 2: 4-Hydroxybenzoate + all-trans-Polyprenyl diphosphate => 4-Hydroxy-3-polyprenylbenzoate. all-trans-Polyprenyl diphosphate + 4-Hydroxybenzoate <=> 4-Hydroxy-3-polyprenylbenzoate + Diphosphate (R05000, EC 2.5.1.39). Catalysed by 4-hydroxybenzoate polyprenyltransferase: B5J99_03365.
Step 3: 4-Hydroxy-3-polyprenylbenzoate => 2-Polyprenylphenol. Reaction R04985. No gene is listed for this step.
Step 4: 2-Polyprenylphenol => 2-Polyprenyl-6-hydroxyphenol. Reaction R08768. No gene is listed for this step.
Step 5: 2-Polyprenyl-6-hydroxyphenol => 2-Polyprenyl-6-methoxyphenol. 2-Polyprenyl-6-hydroxyphenol + S-Adenosyl-L-methionine <=> 2-Polyprenyl-6-methoxyphenol + S-Adenosyl-L-homocysteine (R08769, EC 2.1.1.222). Catalysed by 2-polyprenyl-6-hydroxyphenyl methylase / 3-demethylubiquinone-9 3-methyltransferase: B5J99_02665.
Step 6: 2-Polyprenyl-6-methoxyphenol => 2-Methoxy-6-all-trans-polyprenyl-1,4-benzoquinol. 2-Polyprenyl-6-methoxyphenol + Oxygen <=> 2-Methoxy-6-all-trans-polyprenyl-1,4-benzoquinol + H2O (R12658, EC 1.14.13.-). Catalysed by 2-octaprenyl-6-methoxyphenol hydroxylase: B5J99_07690.
Step 7: 2-Methoxy-6-all-trans-polyprenyl-1,4-benzoquinol => 5-Methoxy-2-methyl-3-(all-trans-polyprenyl)benzene-1,4-diol. S-Adenosyl-L-methionine + 2-Methoxy-6-all-trans-polyprenyl-1,4-benzoquinol <=> S-Adenosyl-L-homocysteine + 5-Methoxy-2-methyl-3-(all-trans-polyprenyl)benzene-1,4-diol (R09737, EC 2.1.1.201). Catalysed by demethylmenaquinone methyltransferase / 2-methoxy-6-polyprenyl-1,4-benzoquinol methylase: ubiE (B5J99_07270).
Step 8: 5-Methoxy-2-methyl-3-(all-trans-polyprenyl)benzene-1,4-diol => 3-Demethylubiquinol. 5-Methoxy-2-methyl-3-(all-trans-polyprenyl)benzene-1,4-diol + Reduced acceptor + Oxygen <=> 3-Demethylubiquinol + Acceptor + H2O (R12067, EC 1.14.99.60). Catalysed by 3-demethoxyubiquinol 3-hydroxylase: B5J99_11245.
Step 9: 3-Demethylubiquinol => Ubiquinol. S-Adenosyl-L-methionine + 3-Demethylubiquinol <=> S-Adenosyl-L-homocysteine + Ubiquinol (R12657, EC 2.1.1.64). Catalysed by 2-polyprenyl-6-hydroxyphenyl methylase / 3-demethylubiquinone-9 3-methyltransferase: B5J99_02665.

## Further reactions
  1,4-Dihydroxy-2-naphthoyl-CoA => 1,4-Dihydroxy-2-naphthoate. 1,4-Dihydroxy-2-naphthoyl-CoA + H2O <=> 1,4-Dihydroxy-2-naphthoate + CoA (R07262, EC 3.1.2.28). Catalysed by 1,4-dihydroxy-2-naphthoyl-CoA hydrolase: B5J99_18720.
  Demethylmenaquinol => Menaquinol. Demethylmenaquinol + S-Adenosyl-L-methionine <=> Menaquinol + S-Adenosyl-L-homocysteine (R09736, EC 2.1.1.163). Catalysed by demethylmenaquinone methyltransferase / 2-methoxy-6-polyprenyl-1,4-benzoquinol methylase: ubiE.
  Phylloquinone => Phylloquinol. Phylloquinone + NADH + H+ <=> Phylloquinol + NAD+ (R03816, EC 1.6.5.2). Catalysed by NAD(P)H dehydrogenase (quinone): B5J99_07145, B5J99_07330.
  Links 2-Polyprenyl-3-methyl-6-methoxy-1,4-benzoquinone and 2-Polyprenyl-3-methyl-5-hydroxy-6-methoxy-1,4-benzoquinone. 2-Polyprenyl-3-methyl-6-methoxy-1,4-benzoquinone + Reduced acceptor + Oxygen <=> 2-Polyprenyl-3-methyl-5-hydroxy-6-methoxy-1,4-benzoquinone + Acceptor + H2O (R08775, EC 1.14.13.-). Catalysed by 3-demethoxyubiquinol 3-hydroxylase: B5J99_11245.
  Menaquinone => Menaquinol. Menaquinone + H+ + NADH <=> Menaquinol + NAD+ (R02964, EC 1.6.5.2). Catalysed by NAD(P)H dehydrogenase (quinone): B5J99_07145, B5J99_07330.
  3-(4-Hydroxyphenyl)pyruvate => Homogentisate. 3-(4-Hydroxyphenyl)pyruvate + Oxygen <=> Homogentisate + CO2 (R02521, EC 1.13.11.27). Catalysed by 4-hydroxyphenylpyruvate dioxygenase: B5J99_14585.
  4-Hydroxybenzoyl-CoA => 4-Hydroxybenzoate. 4-Hydroxybenzoyl-CoA + H2O <=> 4-Hydroxybenzoate + CoA (R01301, EC 3.1.2.23). Catalysed by 4-hydroxybenzoyl-CoA thioesterase: B5J99_12490.
  2-Polyprenyl-6-methoxyphenol + Oxygen <=> 2-Polyprenyl-6-methoxy-1,4-benzoquinone + H2O (R08773, EC 1.14.13.-). Catalysed by 2-octaprenyl-6-methoxyphenol hydroxylase: B5J99_07690.
  2-Polyprenyl-6-methoxy-1,4-benzoquinone + S-Adenosyl-L-methionine <=> 2-Polyprenyl-3-methyl-6-methoxy-1,4-benzoquinone + S-Adenosyl-L-homocysteine (R08774). Catalysed by demethylmenaquinone methyltransferase / 2-methoxy-6-polyprenyl-1,4-benzoquinol methylase: ubiE.
